Organism: Cronobacter sakazakii ATCC 29544, genome GCF_000982825.1 (Gammaproteobacteria); 13 of 18 orthologous groups of one pathway present.

- Glk, Glucokinase (COG0837; EC 2.7.1.2): CSK29544_RS10235 (WP_007893455.1, 321 aa)
- Pgi, Glucose-6-phosphate isomerase (COG0166; EC 5.3.1.9): CSK29544_RS06730 (WP_007888854.1, 549 aa)
- PfkA, 6-phosphofructokinase, ATP- or PPi-dependent (COG0205; EC 2.7.1.11;EC 2.7.1.90): CSK29544_RS05230 (WP_004388500.1, 320 aa)
- RbsK, 6-phosphofructokinase, ribokinase family (COG0524; EC 2.7.1.11): CSK29544_RS02405 (WP_007896601.1, 307 aa), CSK29544_RS04760 (WP_007902457.1, 309 aa), CSK29544_RS04920 (WP_007887567.1, 299 aa), CSK29544_RS05465 (WP_007895589.1, 313 aa), CSK29544_RS05630 (WP_007895646.1, 310 aa), CSK29544_RS06205 (WP_007899738.1, 261 aa), CSK29544_RS20025 (WP_004387930.1, 434 aa), CSK29544_RS20900 (WP_029039057.1, 637 aa)
- Fba, Fructose bisphosphate aldolase, class II (COG0191; EC 4.1.2.13): CSK29544_RS08280 (WP_004385649.1, 358 aa)
- FbaB, Fructose bisphosphate aldolase, class IA (COG1830; EC 4.1.2.13): CSK29544_RS12125 (WP_029039287.1, 350 aa)
- TpiA, Triosephosphate isomerase (COG0149; EC 5.3.1.1): CSK29544_RS03880 (WP_007872501.1, 255 aa)
- GapA, Glyceraldehyde-3-phosphate dehydrogenase (COG0057; EC 1.2.1.12): CSK29544_RS08270 (WP_007892635.1, 339 aa), CSK29544_RS16995 (WP_004386625.1, 331 aa), CSK29544_RS20970 (WP_007887986.1, 336 aa)
- Pgk, 3-phosphoglycerate kinase (COG0126; EC 2.7.2.3): CSK29544_RS08275 (WP_004385648.1, 387 aa)
- GpmA, Phosphoglycerate mutase, BPG-dependent (COG0588; EC 5.4.2.11): CSK29544_RS19100 (WP_004386744.1, 250 aa)
- GpmI, Phosphoglycerate mutase, BPG-independent (COG0696; EC 5.4.2.12): CSK29544_RS05175 (WP_007895449.1, 515 aa)
- Eno, Enolase (COG0148; EC 4.2.1.11): CSK29544_RS08780 (WP_004386867.1, 432 aa)
- PykF, Pyruvate kinase (COG0469; EC 2.7.1.40): CSK29544_RS13315 (WP_007868646.1, 480 aa), CSK29544_RS16610 (WP_007696856.1, 470 aa)
Not found in this genome: Hxk (COG5026), OxdD (COG2140), Pfk2 (COG4809), Fba1 (COG3588), ApgM (COG3635)

Pathway or system: Glycolysis.
